Lelliottia_amnigena_S31_bc31_testmultiplegenomes (TheMEMOLab/SalmonMicrobialGenomeAtlas_SMGA): Pentose phosphate pathway
Organism: Lelliottia amnigena
25 reactions and 46 genes.

reaction | equation | compartment | EC | gene rule | PMID
DRBK: Deoxyribokinase | ATP + 2-deoxy-D-ribose -> 2-deoxy-D-ribose 5-phosphate(2-) + ADP + proton | cytosol | 2.7.1.15 | Lelliottia_amnigena_S31_bc31__testmultiplegenomes.RAST.CDS.2233 or Lelliottia_amnigena_S31_bc31__testmultiplegenomes.RAST.CDS.2232 or Lelliottia_amnigena_S31_bc31__testmultiplegenomes.RAST.CDS.2234 | -
DRPAr: 2-Deoxy-D-ribose-5-phosphate acetaldehyde-lyase | 2-deoxy-D-ribose 5-phosphate(2-) <-> Acetaldehyde + Glyceraldehyde 3-phosphate | cytosol | - | Lelliottia_amnigena_S31_bc31__testmultiplegenomes.RAST.CDS.1180 | -
EDA_R: 2-dehydro-3-deoxy-D-gluconate-6-phosphate | 2-Dehydro-3-deoxy-D-gluconate 6-phosphate <-> Glyceraldehyde 3-phosphate + Pyruvate | cytosol | - | Lelliottia_amnigena_S31_bc31__testmultiplegenomes.RAST.CDS.7784 | -
TALA: Transaldolase | Glyceraldehyde 3-phosphate + Sedoheptulose 7-phosphate <-> D-Erythrose 4-phosphate + D-Fructose 6-phosphate | cytosol | 2.2.1.2 | Lelliottia_amnigena_S31_bc31__testmultiplegenomes.RAST.CDS.1127 or Lelliottia_amnigena_S31_bc31__testmultiplegenomes.RAST.CDS.1126 or Lelliottia_amnigena_S31_bc31__testmultiplegenomes.RAST.CDS.6799 or Lelliottia_amnigena_S31_bc31__testmultiplegenomes.RAST.CDS.6800 | -
FBA3: Sedoheptulose 1,7-bisphosphate D-glyceraldehyde-3-phosphate-lyase | Sedoheptulose 1,7-bisphosphate <-> Dihydroxyacetone phosphate + D-Erythrose 4-phosphate | cytosol | 4.1.2, 4.1.2.13 | Lelliottia_amnigena_S31_bc31__testmultiplegenomes.RAST.CDS.3513 or (Lelliottia_amnigena_S31_bc31__testmultiplegenomes.RAST.CDS.7282 or Lelliottia_amnigena_S31_bc31__testmultiplegenomes.RAST.CDS.7283 or Lelliottia_amnigena_S31_bc31__testmultiplegenomes.RAST.CDS.7284) | -
TKT2: Transketolase | D-Erythrose 4-phosphate + D-xylulose 5-phosphate(2-) <-> D-Fructose 6-phosphate + Glyceraldehyde 3-phosphate | cytosol | 2.2.1.1 | (Lelliottia_amnigena_S31_bc31__testmultiplegenomes.RAST.CDS.6796 or Lelliottia_amnigena_S31_bc31__testmultiplegenomes.RAST.CDS.3507 or Lelliottia_amnigena_S31_bc31__testmultiplegenomes.RAST.CDS.3506 or Lelliottia_amnigena_S31_bc31__testmultiplegenomes.RAST.CDS.6795 or Lelliottia_amnigena_S31_bc31__testmultiplegenomes.RAST.CDS.6797) or (Lelliottia_amnigena_S31_bc31__testmultiplegenomes.RAST.CDS.6982 or Lelliottia_amnigena_S31_bc31__testmultiplegenomes.RAST.CDS.6983) or (Lelliottia_amnigena_S31_bc31__testmultiplegenomes.RAST.CDS.6980 or Lelliottia_amnigena_S31_bc31__testmultiplegenomes.RAST.CDS.6981) | -
TKT1: Transketolase | alpha-D-Ribose 5-phosphate + D-xylulose 5-phosphate(2-) <-> Glyceraldehyde 3-phosphate + Sedoheptulose 7-phosphate | cytosol | 2.2.1.1 | (Lelliottia_amnigena_S31_bc31__testmultiplegenomes.RAST.CDS.3506 or Lelliottia_amnigena_S31_bc31__testmultiplegenomes.RAST.CDS.3507 or Lelliottia_amnigena_S31_bc31__testmultiplegenomes.RAST.CDS.6796 or Lelliottia_amnigena_S31_bc31__testmultiplegenomes.RAST.CDS.6797 or Lelliottia_amnigena_S31_bc31__testmultiplegenomes.RAST.CDS.6795) or (Lelliottia_amnigena_S31_bc31__testmultiplegenomes.RAST.CDS.6982 or Lelliottia_amnigena_S31_bc31__testmultiplegenomes.RAST.CDS.6983) or (Lelliottia_amnigena_S31_bc31__testmultiplegenomes.RAST.CDS.6981 or Lelliottia_amnigena_S31_bc31__testmultiplegenomes.RAST.CDS.6980) | -
PFK_3: ATPSedoheptulose 7-phosphate 1-phosphotransferase | ATP + Sedoheptulose 7-phosphate -> ADP + proton + Sedoheptulose 1,7-bisphosphate | cytosol | 2.7.1, 2.7.1.11 | Lelliottia_amnigena_S31_bc31__testmultiplegenomes.RAST.CDS.2363 or Lelliottia_amnigena_S31_bc31__testmultiplegenomes.RAST.CDS.2361 or Lelliottia_amnigena_S31_bc31__testmultiplegenomes.RAST.CDS.2362 | -
r0570: 2-Deoxy-D-Ribose 1-Phosphate 1, 5-Phosphomutase Ec:5.4.2.7 | 2-Deoxy-D-ribose 1-phosphate <-> 2-deoxy-D-ribose 5-phosphate(2-) | cytosol | - | Lelliottia_amnigena_S31_bc31__testmultiplegenomes.RAST.CDS.1178 | -
G6PDH2r: Glucose 6-Phosphate Dehydrogenase | D-Glucose 6-phosphate + Nicotinamide adenine dinucleotide phosphate <-> 6-phospho-D-glucono-1,5-lactone + proton + Nicotinamide adenine dinucleotide phosphate - reduced | cytosol | 1.1.1.363, 1.1.1.49 | Lelliottia_amnigena_S31_bc31__testmultiplegenomes.RAST.CDS.7782 | -
PGL: 6-Phosphogluconolactonase | 6-phospho-D-glucono-1,5-lactone + Water -> 6-Phospho-D-gluconate + proton | cytosol | 3.1.1.31 | Lelliottia_amnigena_S31_bc31__testmultiplegenomes.RAST.CDS.6117 or Lelliottia_amnigena_S31_bc31__testmultiplegenomes.RAST.CDS.6118 or Lelliottia_amnigena_S31_bc31__testmultiplegenomes.RAST.CDS.6116 | -
EDD: 6-phosphogluconate dehydratase | 6-Phospho-D-gluconate -> 2-Dehydro-3-deoxy-D-gluconate 6-phosphate + Water | cytosol | 4.2.1.12 | Lelliottia_amnigena_S31_bc31__testmultiplegenomes.RAST.CDS.7783 | -
GND: Phosphogluconate Dehydrogenase | 6-Phospho-D-gluconate + Nicotinamide adenine dinucleotide phosphate -> Carbon dioxide + Nicotinamide adenine dinucleotide phosphate - reduced + D-ribulose 5-phosphate(2-) | cytosol | 1.1.1.351, 1.1.1.44 | Lelliottia_amnigena_S31_bc31__testmultiplegenomes.RAST.CDS.7400 or Lelliottia_amnigena_S31_bc31__testmultiplegenomes.RAST.CDS.7400 | -
RPE: Ribulose 5-Phosphate 3-Epimerase | D-ribulose 5-phosphate(2-) <-> D-xylulose 5-phosphate(2-) | cytosol | 5.1.3.1 | Lelliottia_amnigena_S31_bc31__testmultiplegenomes.RAST.CDS.2806 | -
RPI: Ribose-5-Phosphate Isomerase | alpha-D-Ribose 5-phosphate <-> D-ribulose 5-phosphate(2-) | cytosol | 5.3.1.6 | Lelliottia_amnigena_S31_bc31__testmultiplegenomes.RAST.CDS.3520 or Lelliottia_amnigena_S31_bc31__testmultiplegenomes.RAST.CDS.3519 | -
GND2: phosphogluconate dehydrogenase, NAD-dependent | 6-Phospho-D-gluconate + Nicotinamide adenine dinucleotide -> Carbon dioxide + Nicotinamide adenine dinucleotide - reduced + D-ribulose 5-phosphate(2-) | cytosol | - | Lelliottia_amnigena_S31_bc31__testmultiplegenomes.RAST.CDS.7400 | -
GLCDe: Glucose dehydrogenase (ubiquinone-8 as acceptor) | D-glucose [extracellular space] + Water [extracellular space] + Ubiquinone-8 [cytosol] -> D-gluconate [extracellular space] + proton [extracellular space] + Ubiquinol-8 [cytosol] | several | - | (Lelliottia_amnigena_S31_bc31__testmultiplegenomes.RAST.CDS.5981 or Lelliottia_amnigena_S31_bc31__testmultiplegenomes.RAST.CDS.5980) or (Lelliottia_amnigena_S31_bc31__testmultiplegenomes.RAST.CDS.912 or Lelliottia_amnigena_S31_bc31__testmultiplegenomes.RAST.CDS.911) | -
GNK: gluconokinase | ATP + D-gluconate -> 6-Phospho-D-gluconate + ADP + proton | cytosol | 2.7.1.12 | Lelliottia_amnigena_S31_bc31__testmultiplegenomes.RAST.CDS.2726 | -
PPM: Phosphopentomutase | alpha-D-Ribose 1-phosphate <-> alpha-D-Ribose 5-phosphate | cytosol | 5.4.2, 5.4.2.2, 5.4.2.7 | Lelliottia_amnigena_S31_bc31__testmultiplegenomes.RAST.CDS.1178 | -
PRPPS: Phosphoribosylpyrophosphate Synthetase | ATP + alpha-D-Ribose 5-phosphate <-> AMP + proton + 5-Phospho-alpha-D-ribose 1-diphosphate | cytosol | 2.7.6.1 | Lelliottia_amnigena_S31_bc31__testmultiplegenomes.RAST.CDS.7920 | -
R15BPK: ribose-1,5-bisphosphokinase | ATP + D-Ribose 1,5-bisphosphate -> ADP + 5-Phospho-alpha-D-ribose 1-diphosphate | cytosol | 2.7.4.23 | Lelliottia_amnigena_S31_bc31__testmultiplegenomes.RAST.CDS.1626 | -
RBK: Ribokinase | ATP + D-ribose -> ADP + proton + alpha-D-Ribose 5-phosphate | cytosol | 2.7.1.15 | Lelliottia_amnigena_S31_bc31__testmultiplegenomes.RAST.CDS.2234 or Lelliottia_amnigena_S31_bc31__testmultiplegenomes.RAST.CDS.2233 or Lelliottia_amnigena_S31_bc31__testmultiplegenomes.RAST.CDS.2232 | -
RBK_D: D-Ribulokinase | ATP + D-ribulose -> ADP + proton + D-ribulose 5-phosphate(2-) | cytosol | - | Lelliottia_amnigena_S31_bc31__testmultiplegenomes.RAST.CDS.1022 or Lelliottia_amnigena_S31_bc31__testmultiplegenomes.RAST.CDS.1023 | -
RBK_L1: L-ribulokinase (L-ribulose) | ATP + L-Ribulose -> ADP + proton + L-Ribulose 5-phosphate | cytosol | 2.7.1.16 | Lelliottia_amnigena_S31_bc31__testmultiplegenomes.RAST.CDS.1022 or Lelliottia_amnigena_S31_bc31__testmultiplegenomes.RAST.CDS.1023 | -
XYLK: Xylulokinase | ATP + D-xylulose -> ADP + proton + D-xylulose 5-phosphate(2-) | cytosol | 2.7.1.17 | Lelliottia_amnigena_S31_bc31__testmultiplegenomes.RAST.CDS.1841 or Lelliottia_amnigena_S31_bc31__testmultiplegenomes.RAST.CDS.1842 | -